# Multi-process regulation > PEB protein-dependent signalling > regulatory protein (PEBP)

Organism: Olea europaea
Source: MapMan bin assignment (PLAZA 5.0)

Genes assigned to this bin (14):
Oeu058247.1, Oeu007682.1, Oeu056235.1, Oeu026302.1, Oeu030050.1, Oeu014898.1, Oeu059550.1, Oeu043693.1, Oeu011741.1, Oeu047196.1, Oeu051613.2, Oeu034847.1, Oeu042714.1, Oeu026191.1

Identifier: 27.8.1
Parent bin: Multi-process regulation > PEB protein-dependent signalling
